(S)-allantoin degradation in Aspergillus candidus

Class: Nitrogen metabolism. Proteins placed by automatic annotation (unreviewed entries).

Sub-pathway: allantoate from (S)-allantoin
Step 1 of 1: allantoinase (EC 3.5.2.5). Genes: BDW47DRAFT_122239 (A0A2I2FMD9)
  (S)-allantoin + H2O = allantoate + H(+) [RHEA:17029]
